Organism: Aquipseudomonas alcaligenes NBRC 14159. Proteins placed by automatic annotation (unreviewed entries).

Member: enoyl-CoA hydratase (EC 4.2.1.17); 3-hydroxyacyl-CoA dehydrogenase (EC 1.1.1.35); 3-hydroxybutyryl-CoA epimerase (EC 5.1.2.3); Delta(3)-Delta(2)-enoyl-CoA isomerase (EC 5.3.3.8). Genes: fadB (PA6_012_00240, U2Z3U4)
  a (3S)-3-hydroxyacyl-CoA = a (2E)-enoyl-CoA + H2O [RHEA:16105]
  a (3S)-3-hydroxyacyl-CoA + NAD(+) = a 3-oxoacyl-CoA + NADH + H(+) [RHEA:22432]
  a 4-saturated-(3S)-3-hydroxyacyl-CoA = a (3E)-enoyl-CoA + H2O [RHEA:20724]
  (3S)-3-hydroxybutanoyl-CoA = (3R)-3-hydroxybutanoyl-CoA [RHEA:21760]
  a (3E)-enoyl-CoA = a 4-saturated (2E)-enoyl-CoA [RHEA:45228]
  a (3Z)-enoyl-CoA = a 4-saturated (2E)-enoyl-CoA [RHEA:45900]
Member: acetyl-CoA C-acyltransferase (EC 2.3.1.16). Genes: fadA (PA6_012_00230, U2ZLS3)
  an acyl-CoA + acetyl-CoA = a 3-oxoacyl-CoA + CoA [RHEA:21564]
Member: 3-hydroxyacyl-CoA dehydrogenase (EC 1.1.1.35). Genes: fadJ (PA6_044_00090, U3BD02)
  a (3S)-3-hydroxyacyl-CoA + NAD(+) = a 3-oxoacyl-CoA + NADH + H(+) [RHEA:22432]
Other members. Genes: PA6_006_01290 (U2ZJ05)

Pathway: fatty acid beta-oxidation (lipid metabolism) in Aquipseudomonas alcaligenes NBRC 14159.
